Organism: Cardamine hirsuta
Source: MapMan bin assignment (PLAZA 5.0)

Genes assigned to this bin (1):
- CARHR040810

MapMan bin: Cytoskeleton organisation > microtubular network > microtubule Tubulin heterodimer formation > Augmin gamma-Tubulin Ring Complex recruiting complex > component AUG4
Identifier: 20.1.2.2.4
Parent bin: Cytoskeleton organisation > microtubular network > microtubule Tubulin heterodimer formation > Augmin gamma-Tubulin Ring Complex recruiting complex
